# Proteasome - Mercenaria mercenaria (northern quahog)
KEGG pathway mmer03050
Organism: Mercenaria mercenaria (northern quahog) (Eukaryotes > Animals > other Protostomes > Mollusks)
Projected from a reference pathway through KEGG orthologs, so not all of it need apply to this organism.
Class: Genetic Information Processing > Folding, sorting and degradation

[Genes]
  123550848: proteasome subunit alpha type-1-like [K02725; EC 3.4.25.1]
  123561311: 20S proteasome subunit alpha 2 [K02726; EC 3.4.25.1]
  123534249: 20S proteasome subunit alpha 7 [K02727; EC 3.4.25.1]
  123523220: 20S proteasome subunit alpha 3 [K02728; EC 3.4.25.1]
  123529125: 20S proteasome subunit alpha 5 [K02729; EC 3.4.25.1]
  123545019: 20S proteasome subunit alpha 1 [K02730; EC 3.4.25.1]
  123549514: 20S proteasome subunit alpha 4 [K02731; EC 3.4.25.1]
  123557698: 20S proteasome subunit beta 6 [K02732; EC 3.4.25.1]
  123524656: 20S proteasome subunit beta 4 [K02734; EC 3.4.25.1]
  123531631: 20S proteasome subunit beta 3 [K02735; EC 3.4.25.1]
  123542445: 20S proteasome subunit beta 7 [K02736; EC 3.4.25.1]
  123548890: 20S proteasome subunit beta 5 [K02737; EC 3.4.25.1]
  123527901: 20S proteasome subunit beta 1 [K02738; EC 3.4.25.1]
  123552354: 20S proteasome subunit beta 2 [K02739; EC 3.4.25.1]
  123536189: 26S proteasome regulatory subunit N1 [K03028]
  123546853: 26S proteasome regulatory subunit N10 [K03029]
  123540616: 26S proteasome non-ATPase regulatory subunit 14 [K03030]
  123543486: 26S proteasome regulatory subunit N12 [K03031]
  123554233: 26S proteasome regulatory subunit N2 [K03032]
  123559959: 26S proteasome regulatory subunit N3 [K03033]
  123564682: 26S proteasome regulatory subunit N5 [K03035]
  123532840: 26S proteasome regulatory subunit N6 [K03036]
  123529997: 26S proteasome regulatory subunit N7 [K03037]
  123549144: 26S proteasome regulatory subunit N8 [K03038]
  123551188: 26S proteasome regulatory subunit N9 [K03039]
  123527807: 26S proteasome regulatory subunit T1 [K03061]
  123534593: 26S proteasome regulatory subunit T2 [K03062]
  123532521: 26S proteasome regulatory subunit T3 [K03063]
  123544959: 26S proteasome regulatory subunit T4 [K03064]
  123566610: 26S proteasome regulatory subunit T5 [K03065]
  123532992: 26S proteasome regulatory subunit T6 [K03066]
  123540216: 26S proteasome regulatory subunit N13 [K06691]
  123560544: 26S proteasome regulatory subunit N4 [K06693]
  123531471: proteasome activator complex subunit 3-like isoform X1 [K06698]
  123526956: proteasome activator subunit 4 [K06699]
  123540394: proteasome inhibitor PI31 subunit-like [K06700]
  123559422: 26S proteasome complex subunit SEM1-like [K10881]
  123557634: proteasome maturation protein [K11599]
